A KEGG organism pathway
Organism: Mycolicibacterium fortuitum (Prokaryotes > Bacteria > Actinomycetota > Mycolicibacterium)
Projected from a reference pathway through KEGG orthologs, so not all of it need apply to this organism.

Reactions
  2-Oxo-3-hydroxy-4-phosphobutanoate <=> O-Phospho-4-hydroxy-L-threonine. O-Phospho-4-hydroxy-L-threonine + 2-Oxoglutarate <=> 2-Oxo-3-hydroxy-4-phosphobutanoate + L-Glutamate (R05085, EC 2.6.1.52). Catalysed by phosphoserine aminotransferase: XA26_11700.
  Pyridoxine phosphate => Pyridoxal phosphate. Pyridoxine phosphate + Oxygen <=> Hydrogen peroxide + Pyridoxal phosphate (R00278, EC 1.4.3.5). Catalysed by pyridoxamine 5'-phosphate oxidase: XA26_11820.
  D-Ribose 5-phosphate + D-Glyceraldehyde 3-phosphate + L-Glutamine => Pyridoxal phosphate. D-Ribose 5-phosphate + D-Glyceraldehyde 3-phosphate + L-Glutamine <=> Pyridoxal phosphate + L-Glutamate + 3 H2O + Orthophosphate (R10089, EC 4.3.3.6). Catalysed by pyridoxal 5'-phosphate synthase pdxS subunit: XA26_27630; pyridoxal 5'-phosphate synthase pdxT subunit: XA26_27650.
  O-Phospho-4-hydroxy-L-threonine => 4-Hydroxy-L-threonine. O-Phospho-4-hydroxy-L-threonine + H2O <=> 4-Hydroxy-L-threonine + Orthophosphate (R05086, EC 4.2.3.1). Catalysed by threonine synthase: XA26_43620.
  Pyridoxine <=> Pyridoxal. Pyridoxine + NADP+ <=> Pyridoxal + NADPH + H+ (R01708, EC 1.1.1.65). Catalysed by pyridoxine 4-dehydrogenase: XA26_40370.
  Pyridoxal => Pyridoxal phosphate. ATP + Pyridoxal <=> ADP + Pyridoxal phosphate (R00174, EC 2.7.1.35). Catalysed by pyridoxine kinase: XA26_04740.
  Pyridoxine <=> Pyridoxal. Pyridoxine + Oxygen <=> Pyridoxal + Hydrogen peroxide (R01711, EC 1.4.3.5). Catalysed by pyridoxamine 5'-phosphate oxidase: XA26_11820.
  Pyridoxine => Pyridoxine phosphate. ATP + Pyridoxine <=> ADP + Pyridoxine phosphate (R01909, EC 2.7.1.35). Catalysed by pyridoxine kinase: XA26_04740.
  Pyridoxamine phosphate => Pyridoxal phosphate. Pyridoxamine phosphate + H2O + Oxygen <=> Pyridoxal phosphate + Ammonia + Hydrogen peroxide (R00277, EC 1.4.3.5). Catalysed by pyridoxamine 5'-phosphate oxidase: XA26_11820.
  Pyridoxamine <=> Pyridoxal. Pyridoxamine + H2O + Oxygen <=> Pyridoxal + Ammonia + Hydrogen peroxide (R01710, EC 1.4.3.5). Catalysed by pyridoxamine 5'-phosphate oxidase: XA26_11820.
  Pyridoxamine => Pyridoxamine phosphate. ATP + Pyridoxamine <=> ADP + Pyridoxamine phosphate (R02493, EC 2.7.1.35). Catalysed by pyridoxine kinase: XA26_04740.

Name of this pathway: Vitamin B6 metabolism - Mycolicibacterium fortuitum
KEGG pathway mft00750
Class: Metabolism > Metabolism of cofactors and vitamins

Modules complete in this genome
  Pyridoxal phosphate biosynthesis, R5P + glyceraldehyde-3P + glutamine => pyridoxal-P (M00916)
